A KEGG organism pathway
Organism: Porphyromonas somerae (Prokaryotes > Bacteria > Bacteroidota > Porphyromonas)
Derived from the reference map by orthology, which does not show that the pathway is active here.

## Reaction sequence 1
(1) Acetyl-CoA <=> Acetyl phosphate. Acetyl-CoA + Orthophosphate <=> CoA + Acetyl phosphate (R00230, EC 2.3.1.8). Catalysed by phosphate acetyltransferase: CE91St14_18500.
(2) Acetyl phosphate <=> Acetate. ATP + Acetate <=> ADP + Acetyl phosphate (R00315, EC 2.7.2.1). Catalysed by acetate kinase: ackA (CE91St14_18490).

## Reaction sequence 2 (genes listed for only part of it)
(1) Acetyl-CoA => Pyruvate. 2 Reduced ferredoxin + Acetyl-CoA + CO2 + 2 H+ <=> 2 Oxidized ferredoxin + Pyruvate + CoA (R01196, EC 1.2.7.1, 1.2.7.11). Catalysed by 2-oxoglutarate/2-oxoacid ferredoxin oxidoreductase subunit alpha: CE91St14_12400, CE91St14_20140; 2-oxoglutarate/2-oxoacid ferredoxin oxidoreductase subunit beta: CE91St14_12410, CE91St14_20120; pyruvate-ferredoxin/flavodoxin oxidoreductase: CE91St14_15700. Alternatively: Pyruvate + CoA + Oxidized flavodoxin <=> Acetyl-CoA + CO2 + Reduced flavodoxin (R10866, EC 1.2.8.1). Catalysed by pyruvate-ferredoxin/flavodoxin oxidoreductase: CE91St14_15700.
(2) Pyruvate => Phosphoenolpyruvate. ATP + Pyruvate + Orthophosphate <=> AMP + Phosphoenolpyruvate + Diphosphate (R00206, EC 2.7.9.1). Catalysed by pyruvate, orthophosphate dikinase: CE91St14_17380.
(3) Phosphoenolpyruvate => Oxaloacetate. Reaction R00345. No gene is listed for this step.
* Alternative to steps 2-3: Pyruvate => Oxaloacetate. ATP + Pyruvate + HCO3- <=> ADP + Orthophosphate + Oxaloacetate (R00344, EC 6.4.1.1). Catalysed by pyruvate carboxylase subunit B: CE91St14_06220.
(4) Oxaloacetate => (S)-Malate. (S)-Malate + NAD+ <=> Oxaloacetate + NADH + H+ (R00342, EC 1.1.1.37). Catalysed by malate dehydrogenase: CE91St14_16740, CE91St14_17840.
(5) (S)-Malate <=> Fumarate. (S)-Malate <=> Fumarate + H2O (R01082, EC 4.2.1.2). Catalysed by fumarate hydratase, class I: CE91St14_11460; fumarate hydratase subunit alpha: fumA (CE91St14_10390); fumarate hydratase subunit beta: fumA' (CE91St14_10400).
(6) Fumarate <=> Succinate. Quinone + Succinate <=> Hydroquinone + Fumarate (R02164, EC 1.3.5.1). Catalysed by succinate dehydrogenase flavoprotein subunit: CE91St14_11880; succinate dehydrogenase iron-sulfur subunit: CE91St14_11870; succinate dehydrogenase cytochrome b subunit: CE91St14_11890.
(7) Succinate => Succinyl-CoA. Reaction R00405. No gene is listed for this step.
(8) Succinyl-CoA => 2-Oxoglutarate. 2 Reduced ferredoxin + Succinyl-CoA + CO2 + 2 H+ <=> 2 Oxidized ferredoxin + 2-Oxoglutarate + CoA (R01197, EC 1.2.7.11, 1.2.7.3). Catalysed by 2-oxoglutarate/2-oxoacid ferredoxin oxidoreductase subunit alpha: CE91St14_12400, CE91St14_20140; 2-oxoglutarate/2-oxoacid ferredoxin oxidoreductase subunit beta: CE91St14_12410, CE91St14_20120; 2-oxoglutarate ferredoxin oxidoreductase subunit delta: CE91St14_20150; 2-oxoglutarate ferredoxin oxidoreductase subunit gamma: CE91St14_20110.
(9) 2-Oxoglutarate => Isocitrate. Reaction R00267. No gene is listed for this step.
(10) Isocitrate => cis-Aconitate. Reaction R01900. No gene is listed for this step.
(11) cis-Aconitate => Citrate. Reaction R01325. No gene is listed for this step.
(12) Citrate => (3S)-Citryl-CoA. Reaction R01322. No gene is listed for this step.
(13) (3S)-Citryl-CoA => Oxaloacetate + Acetyl-CoA. Reaction R00354. No gene is listed for this step.

## Further reactions
* (S)-Methylmalonyl-CoA => (R)-Methylmalonyl-CoA. (R)-Methylmalonyl-CoA <=> (S)-Methylmalonyl-CoA (R02765, EC 5.1.99.1). Catalysed by methylmalonyl-CoA/ethylmalonyl-CoA epimerase: CE91St14_20590.
* (R)-Methylmalonyl-CoA <=> Succinyl-CoA (R00833, EC 5.4.99.2). Catalysed by methylmalonyl-CoA mutase: CE91St14_04900, CE91St14_04910.
* 4-Hydroxybutyryl-CoA => Crotonoyl-CoA. 4-Hydroxybutyryl-CoA <=> Crotonoyl-CoA + H2O (R10782, EC 4.2.1.120). Catalysed by 4-hydroxybutyryl-CoA dehydratase / vinylacetyl-CoA-Delta-isomerase: abfD (CE91St14_12610).
* Formate + Tetrahydrofolate => 10-Formyltetrahydrofolate. Tetrahydrofolate + Formate + ATP <=> ADP + Orthophosphate + 10-Formyltetrahydrofolate (R00943, EC 6.3.4.3). Catalysed by formate--tetrahydrofolate ligase: fhs (CE91St14_06680).
* 10-Formyltetrahydrofolate => 5,10-Methenyltetrahydrofolate. 5,10-Methenyltetrahydrofolate + H2O <=> 10-Formyltetrahydrofolate + H+ (R01655, EC 3.5.4.9). Catalysed by methylenetetrahydrofolate dehydrogenase (NADP+) / methenyltetrahydrofolate cyclohydrolase: folD (CE91St14_05060); methenyltetrahydrofolate cyclohydrolase: CE91St14_17220.
* 5,10-Methenyltetrahydrofolate => 5,10-Methylenetetrahydrofolate. 5,10-Methylenetetrahydrofolate + NADP+ <=> 5,10-Methenyltetrahydrofolate + NADPH (R01220, EC 1.5.1.5). Catalysed by methylenetetrahydrofolate dehydrogenase (NADP+) / methenyltetrahydrofolate cyclohydrolase: folD.

The pathway described above: Carbon fixation pathways in prokaryotes - Porphyromonas somerae
KEGG pathway psoe00720
Class: Metabolism > Energy metabolism

## Modules complete in this genome
* Phosphate acetyltransferase-acetate kinase pathway, acetyl-CoA => acetate (M00579)
